Organism: Rattus norvegicus (translated from human by orthology)
Evidence: text mining, prediction, high-throughput screens or automatic expansion of pathway diagrams; not curated as such by hand

Text-mined or predicted regulation:
Transcription factors without a cited paper, each regulates transcription of [this gene product]: A0A8I5ZMQ8, Ets1, Fos, Foxa1, Gata3, Mitf, Tal1, Tfap2c [PAZAR, DoRothEA confidence D]; Elf5, Klf1, Nfya [ReMap, DoRothEA confidence D]

Target: Pigt
Identifier: A0A8I6GIH3